Carbohydrate-active enzymes of one genome, by CAZy family (locus or protein name [GenBank protein]).
GlycosylTransferases (GT) in 2 proteins

GT2 (2): CH324_00320 [AXJ77115.1]; CH324_03085 [AXJ77555.1]

Name of this entry: Mycoplasmopsis bovis NADC68.